EMBL GEMs Bacillus gottheilii FJAT 2394: Nucleotide Salvage Pathway
Organism: Bacillus gottheilii FJAT 2394
95 reactions and 51 genes.
The model file names no subsystems; reactions are grouped by the subsystem or pathway that their identifiers have in BiGG, VMH, KEGG or MetaCyc, so a group may be only a fragment of its pathway.

reaction | equation | compartment | EC | gene rule | PMID
23PDE2pp: 2',3'-cyclic-nucleotide phosphodiesterase (UMP) (periplasm) | 2',3'-Cyclic UMP + H2O → 3'-UMP + H+ | periplasm | 3.1.4.16 | WP_066442418.1 | -
3NTD2pp: 3'-nucleotidase (UMP) (periplasm) | 3'-UMP + H2O → Phosphate + Uridine | periplasm | 3.1.3.6 | WP_066442418.1 | -
23PDE4pp: 2',3'-cyclic-nucleotide phosphodiesterase (CMP) (periplasm) | 2',3'-Cyclic CMP + H2O → 3'-cmp + H+ | periplasm | 3.1.4.16 | WP_066442418.1 | -
3NTD4pp: 3'-nucleotidase (CMP) (periplasm) | 3'-cmp + H2O → Cytidine + Phosphate | periplasm | 3.1.3.6 | WP_066442418.1 | -
23PDE7pp: 2',3'-cyclic-nucleotide phosphodiesterase (AMP) (periplasm) | 2',3'-Cyclic AMP + H2O → 3'-AMP + H+ | periplasm | 3.1.4.16 | WP_066442418.1 | -
3NTD7pp: 3'-nucleotidase (AMP) (periplasm) | 3'-AMP + H2O → Adenosine + Phosphate | periplasm | 3.1.3.6 | WP_066442418.1 | -
23PDE9pp: 2',3'-cyclic-nucleotide phosphodiesterase (GMP) (periplasm) | 2',3'-Cyclic GMP + H2O → 3'-GMP + H+ | periplasm | 3.1.4.16 | WP_066442418.1 | -
3NTD9pp: 3'-nucleotidase (GMP) (periplasm) | 3'-GMP + H2O → Guanosine + Phosphate | periplasm | 3.1.3.6 | WP_066442418.1 | -
ADK1: Adenylate kinase | AMP + ATP ⇌ 2 ADP | cytosol | 2.7.4.3 | WP_066441526.1 | -
ATPHs: ATP amine hydrolysis (spontaneous) | ATP + H+ + H2O → ITP + Ammonium | cytosol | 3.5.4.18 | none (spontaneous) | -
NTP10: Nucleoside-triphosphatase (ITP) | H2O + ITP → H+ + IDP + Phosphate | cytosol | 3.6.1.5 | WP_066442965.1 or WP_066446738.1 | -
NTPP9: Nucleoside triphosphate pyrophosphorylase (itp) | H2O + ITP → H+ + IMP + Diphosphate | cytosol | 3.6.1.8 | WP_066441732.1 or WP_066443107.1 or WP_082851718.1 | -
CYTK1: Cytidylate kinase (CMP) | ATP + CMP ⇌ ADP + CDP | cytosol | 2.7.4.25 | WP_066444107.1 | -
NDPK3: Nucleoside-diphosphate kinase (ATP:CDP) | ATP + CDP ⇌ ADP + CTP | cytosol | 2.7.4.6 | WP_066444162.1 | -
NTP5: Nucleoside-triphosphatase (CTP) | CTP + H2O → CDP + H+ + Phosphate | cytosol | 3.6.1.5 | WP_066446738.1 | -
RNDR3: Ribonucleoside-diphosphate reductase (CDP) | CDP + Reduced thioredoxin → DCDP + H2O + Oxidized thioredoxin | cytosol | 1.17.4.1 | WP_066444726.1 and WP_082851819.1 | -
CYTK2: Cytidylate kinase (dCMP) | ATP + DCMP ⇌ ADP + DCDP | cytosol | 2.7.4.25 | WP_066444107.1 | -
NDPK7: Nucleoside-diphosphate kinase (ATP:dCDP) | ATP + DCDP ⇌ ADP + DCTP | cytosol | 2.7.4.6 | WP_066444162.1 | -
NTPP3: Nucleoside triphosphate pyrophosphorylase (dctp) | DCTP + H2O → DCMP + H+ + Diphosphate | cytosol | 3.6.1.65 | WP_066441732.1 or WP_066442624.1 or WP_066442926.1 or WP_082851740.1 | -
NTD3: 5'-nucleotidase (dCMP) | DCMP + H2O → Deoxycytidine + Phosphate | cytosol | 3.1.3.89 | WP_066442418.1 | -
DCYTD: Deoxycytidine deaminase | Deoxycytidine + H+ + H2O → Deoxyuridine + Ammonium | cytosol | 3.5.4.5 | WP_066443508.1 | -
DURIK1: Deoxyuridine kinase (ATP:Deoxyuridine) | ATP + Deoxyuridine → ADP + DUMP + H+ | cytosol | 2.7.1.21 | WP_066442313.1 | -
NTD1: 5'-nucleotidase (dUMP) | DUMP + H2O → Deoxyuridine + Phosphate | cytosol | 3.1.3.89 | WP_066442418.1 or WP_066448538.1 | -
DURIPP: Deoxyuridine phosphorylase | Deoxyuridine + Phosphate ⇌ 2-Deoxy-D-ribose 1-phosphate + Uracil | cytosol | 2.4.2.4 | WP_066443979.1 | -
PUNP2: Purine-nucleoside phosphorylase (Deoxyadenosine) | Deoxyadenosine + Phosphate ⇌ 2-Deoxy-D-ribose 1-phosphate + Adenine | cytosol | 2.4.2.1 | WP_066443976.1 or WP_066444594.1 | -
PUNP4: Purine-nucleoside phosphorylase (Deoxyguanosine) | Deoxyguanosine + Phosphate ⇌ 2-Deoxy-D-ribose 1-phosphate + Guanine | cytosol | 2.4.2.4 | WP_066443976.1 or WP_066444594.1 | -
PUNP6: Purine-nucleoside phosphorylase (Deoxyinosine) | Deoxyinosine + Phosphate ⇌ 2-Deoxy-D-ribose 1-phosphate + Hypoxanthine | cytosol | 2.4.2.4 | WP_066443976.1 or WP_066444594.1 | -
TMDPP: Thymidine phosphorylase | Phosphate + Thymidine ⇌ 2-Deoxy-D-ribose 1-phosphate + Thymine | cytosol | 2.4.2.4 | WP_066443979.1 | -
HXPRT: Hypoxanthine phosphoribosyltransferase (Hypoxanthine) | Hypoxanthine + 5-Phospho-alpha-D-ribose 1-diphosphate → IMP + Diphosphate | cytosol | 2.4.2.8 | WP_066441701.1 | -
PUNP5: Purine-nucleoside phosphorylase (Inosine) | Inosine + Phosphate ⇌ Hypoxanthine + Alpha-D-Ribose 1-phosphate | cytosol | 2.4.2.15 | WP_066443976.1 or WP_066444594.1 | -
PUNP1: Purine-nucleoside phosphorylase (Adenosine) | Adenosine + Phosphate ⇌ Adenine + Alpha-D-Ribose 1-phosphate | cytosol | 2.4.2.1 | WP_066443976.1 or WP_066444594.1 | -
ADD: Adenine deaminase | Adenine + H+ + H2O → Hypoxanthine + Ammonium | cytosol | 3.5.4.2 | WP_066450341.1 or WP_066450837.1 | -
ADPT: Adenine phosphoribosyltransferase | Adenine + 5-Phospho-alpha-D-ribose 1-diphosphate → AMP + Diphosphate | cytosol | 2.4.2.8 | WP_066443199.1 | -
PUNP3: Purine-nucleoside phosphorylase (Guanosine) | Guanosine + Phosphate ⇌ Guanine + Alpha-D-Ribose 1-phosphate | cytosol | 2.4.2.15 | WP_066443976.1 or WP_066444594.1 | -
GUAD: Guanine deaminase | Guanine + H+ + H2O → Ammonium + Xanthine | cytosol | 3.5.4.3 | WP_082851775.1 | -
PUNP7: Purine-nucleoside phosphorylase (Xanthosine) | Phosphate + Xanthosine ⇌ Alpha-D-Ribose 1-phosphate + Xanthine | cytosol | 2.4.2.1 | WP_066443976.1 or WP_066444594.1 | -
PYNP2r: Pyrimidine-nucleoside phosphorylase (uracil) | Phosphate + Uridine ⇌ Alpha-D-Ribose 1-phosphate + Uracil | cytosol | 2.4.2.3 | WP_066443979.1 | -
UPPRT: Uracil phosphoribosyltransferase | 5-Phospho-alpha-D-ribose 1-diphosphate + Uracil → Diphosphate + UMP | cytosol | 2.4.2.9 | WP_066442348.1 or WP_066446802.1 | -
NTD2: 5'-nucleotidase (UMP) | H2O + UMP → Phosphate + Uridine | cytosol | 3.1.3.5 | WP_066442418.1 or WP_066448538.1 | -
URIK1: Uridine kinase  ATPUridine | ATP + Uridine → ADP + H+ + UMP | cytosol | 2.7.1.48 | WP_066443235.1 | -
UMPK: UMP kinase | ATP + UMP ⇌ ADP + UDP | cytosol | 2.7.4.4 | WP_066444107.1 or WP_066446535.1 | -
URIK2: Uridine kinase (GTP:Uridine) | GTP + Uridine → GDP + H+ + UMP | cytosol | 2.7.1.48 | WP_066443235.1 | -
XPPT: Xanthine phosphoribosyltransferase | 5-Phospho-alpha-D-ribose 1-diphosphate + Xanthine → Diphosphate + Xanthosine 5'-phosphate | cytosol | 2.4.2.8 | WP_066441772.1 or WP_066444355.1 | -
NTD10: 5'-nucleotidase (XMP) | H2O + Xanthosine 5'-phosphate → Phosphate + Xanthosine | cytosol | 3.1.3.5 | WP_066442418.1 | -
XTSNH: Xanthosine hydrolase | H2O + Xanthosine → D-Ribose + Xanthine | cytosol | 3.2.2.1 | WP_066444498.1 | -
GUAPRT: Guanine phosphoribosyltransferase | Guanine + 5-Phospho-alpha-D-ribose 1-diphosphate → GMP + Diphosphate | cytosol | 2.4.2.8 | WP_066441701.1 or WP_066443199.1 | -
GK1: Guanylate kinase (GMP:ATP) | ATP + GMP ⇌ ADP + GDP | cytosol | 2.7.4.8 | WP_066446765.1 | -
NTD9: 5'-nucleotidase (GMP) | GMP + H2O → Guanosine + Phosphate | cytosol | 3.1.3.5 | WP_066442418.1 | -
TMDS: Thymidylate synthase | DUMP + 5,10-Methylenetetrahydrofolate → 7,8-Dihydrofolate + DTMP | cytosol | 2.1.1.45 | WP_066444466.1 | -
DTMPK: DTMP kinase | ATP + DTMP ⇌ ADP + DTDP | cytosol | 2.7.4.9 | WP_066441811.1 | -
NDPK4: Nucleoside-diphosphate kinase (ATP:dTDP) | ATP + DTDP ⇌ ADP + DTTP | cytosol | 2.7.4.6 | WP_066444162.1 | -
NTPP7: Nucleoside triphosphate pyrophosphorylase (dttp) | DTTP + H2O → DTMP + H+ + Diphosphate | cytosol | 3.6.1.19 | WP_066441732.1 or WP_066442926.1 | -
NTD5: 5'-nucleotidase (dTMP) | DTMP + H2O → Phosphate + Thymidine | cytosol | 3.1.3.89 | WP_066442418.1 or WP_066448538.1 | -
TMDK1: Thymidine kinase (ATP:thymidine) | ATP + Thymidine → ADP + DTMP + H+ | cytosol | 2.7.1.21 | WP_066442313.1 | -
URIDK2r: Uridylate kinase (dUMP) | ATP + DUMP ⇌ ADP + DUDP | cytosol | 2.7.4.9 | WP_066441811.1 or WP_066444107.1 or WP_066446535.1 | -
NDPK6: Nucleoside-diphosphate kinase (ATP:dUDP) | ATP + DUDP ⇌ ADP + DUTP | cytosol | 2.7.4.6 | WP_066444162.1 | -
DUTPDP: DUTP diphosphatase | DUTP + H2O → DUMP + H+ + Diphosphate | cytosol | 3.6.1.23 | WP_066442926.1 | -
NTPP4: Nucleoside triphosphate pyrophosphorylase (ctp) | CTP + H2O → CMP + H+ + Diphosphate | cytosol | 3.6.1.8 | WP_066441732.1 or WP_066442624.1 or WP_082851740.1 | -
RNTR3: Ribonucleoside triphosphate reductase  CTP | CTP + Reduced thioredoxin → DCTP + H2O + Oxidized thioredoxin | cytosol | 1.17.4.2 | WP_066451601.1 | -
DGUNC: Diguanylate cyclase | 2 GTP → 2 Diphosphate + Cyclic diguanosine monophosphate | cytosol | - | WP_066442090.1 or WP_066442690.1 or WP_066442779.1 or WP_066444736.1 or WP_066445427.1 or WP_066447679.1 or WP_066449882.1 or WP_082851631.1 or WP_082851756.1 | -
GTPHs: GTP amine hydrolysis (spontaneous) | GTP + H+ + H2O → Ammonium + XTP | cytosol | - | none (spontaneous) | -
NTPP11: Nucleoside triphosphate pyrophosphorylase (xtp) | H2O + XTP → H+ + Diphosphate + Xanthosine 5'-phosphate | cytosol | 3.6.1.66 | WP_066443107.1 or WP_082851718.1 | -
INSH: Inosine hydrolase | H2O + Inosine → Hypoxanthine + D-Ribose | cytosol | 3.2.2.8 | WP_066444498.1 | -
LDGUNPD: Linear diguanylate phosphodiesterase | H2O + 5-Phosphoguanylyl(3->5)guanosine → 2 GMP + H+ | cytosol | - | - | -
NDPK1: Nucleoside-diphosphate kinase (ATP:GDP) | ATP + GDP ⇌ ADP + GTP | cytosol | 2.7.4.6 | WP_066444162.1 | -
NDPK2: Nucleoside-diphosphate kinase (ATP:UDP) | ATP + UDP ⇌ ADP + UTP | cytosol | 2.7.4.6 | WP_066444162.1 | -
NTPP8: Nucleoside triphosphate pyrophosphorylase (utp) | H2O + UTP → H+ + Diphosphate + UMP | cytosol | 3.6.1.8 | WP_066441732.1 | -
RNTR4: Ribonucleoside triphosphate reductase  UTP | Reduced thioredoxin + UTP → DUTP + H2O + Oxidized thioredoxin | cytosol | 1.17.4.2 | WP_066451601.1 | -
NNATr: Nicotinate-nucleotide adenylyltransferase | ATP + H+ + Nicotinate D-ribonucleotide ⇌ Deamino-NAD+ + Diphosphate | cytosol | 2.7.7.18 | WP_066443408.1 | -
NTD4: 5'-nucleotidase (CMP) | CMP + H2O → Cytidine + Phosphate | cytosol | 3.1.3.91 | WP_066442418.1 | -
CYTD: Cytidine deaminase | Cytidine + H+ + H2O → Ammonium + Uridine | cytosol | 3.5.4.5 | WP_066443508.1 | -
CYTDK1: ATP:cytidine 5'-phosphotransferase | ATP + Cytidine → ADP + CMP + H+ | cytosol | 2.7.1.48 | WP_066443235.1 | -
CYTDK2: Cytidine kinase (GTP) | Cytidine + GTP → CMP + GDP + H+ | cytosol | 2.7.1.48 | WP_066443235.1 | -
NTD7: 5'-nucleotidase (AMP) | AMP + H2O → Adenosine + Phosphate | cytosol | 3.1.3.5 | WP_066442418.1 | -
ADNK1: Adenosine kinase | Adenosine + ATP → ADP + AMP + H+ | cytosol | 2.7.1.74 | WP_066441832.1 | -
NTP3: Nucleoside-triphosphatase (GTP) | GTP + H2O → GDP + H+ + Phosphate | cytosol | 3.6.5.6 | WP_066446738.1 | -
NTPP2: Nucleoside triphosphate pyrophosphorylase (gtp) | GTP + H2O → GMP + H+ + Diphosphate | cytosol | 3.6.1.8 | WP_066441732.1 or WP_066442895.1 or WP_082851740.1 | -
NTPP6: Nucleoside triphosphate pyrophosphorylase (atp) | ATP + H2O → AMP + H+ + Diphosphate | cytosol | 3.6.1.8 | WP_066441732.1 | -
PDE1: 3',5'-cyclic-nucleotide phosphodiesterase | CAMP + H2O → AMP + H+ | cytosol | 3.1.4.53 | WP_066442864.1 or WP_066445382.1 | -
RNDR1: Ribonucleoside-diphosphate reductase (ADP) | ADP + Reduced thioredoxin → DADP + H2O + Oxidized thioredoxin | cytosol | 1.17.4.1 | WP_066444726.1 and WP_082851819.1 | -
DADK: Deoxyadenylate kinase | ATP + DAMP ⇌ ADP + DADP | cytosol | 2.7.4.3 | WP_066441526.1 or WP_066444239.1 | -
NDPK8: Nucleoside-diphosphate kinase (ATP:dADP) | ATP + DADP ⇌ ADP + DATP | cytosol | 2.7.4.6 | WP_066444162.1 | -
DATPHs: DATP amine hydrolysis (spontaneous) | DATP + H+ + H2O → DITP + Ammonium | cytosol | - | none (spontaneous) | -
NTPP10: Nucleoside triphosphate pyrophosphorylase (ditp) | DITP + H2O → DIMP + H+ + Diphosphate | cytosol | 3.6.1.66 | WP_066441732.1 or WP_066443107.1 or WP_082851718.1 | -
NTD12: 5'-nucleotidase (dIMP) | DIMP + H2O → Deoxyinosine + Phosphate | cytosol | - | - | -
NTPP5: Nucleoside triphosphate pyrophosphorylase (datp) | DATP + H2O → DAMP + H+ + Diphosphate | cytosol | 3.6.1.19 | WP_066441732.1 | -
NTD6: 5'-nucleotidase (dAMP) | DAMP + H2O → Deoxyadenosine + Phosphate | cytosol | 3.1.3.89 | WP_066442418.1 | -
RNDR2: Ribonucleoside-diphosphate reductase (GDP) | GDP + Reduced thioredoxin → DGDP + H2O + Oxidized thioredoxin | cytosol | 1.17.4.1 | WP_066444726.1 and WP_082851819.1 | -
DGK1: Deoxyguanylate kinase (dGMP:ATP) | ATP + DGMP ⇌ ADP + DGDP | cytosol | 2.7.4.8 | WP_066446765.1 | -
NDPK5: Nucleoside-diphosphate kinase (ATP:dGDP) | ATP + DGDP ⇌ ADP + DGTP | cytosol | 2.7.4.6 | WP_066444162.1 | -
NTPP1: Nucleoside triphosphate pyrophosphorylase (dgtp) | DGTP + H2O → DGMP + H+ + Diphosphate | cytosol | 3.6.1.19 | WP_066441732.1 or WP_066442895.1 or WP_082851740.1 | -
NTD8: 5'-nucleotidase (dGMP) | DGMP + H2O → Deoxyguanosine + Phosphate | cytosol | 3.1.3.89 | WP_066442418.1 | -
RNDR4: Ribonucleoside-diphosphate reductase (UDP) | Reduced thioredoxin + UDP → DUDP + H2O + Oxidized thioredoxin | cytosol | 1.17.4.1 | WP_066444726.1 and WP_082851819.1 | -
RNTR1: Ribonucleoside triphosphate reductase  ATP | ATP + Reduced thioredoxin → DATP + H2O + Oxidized thioredoxin | cytosol | 1.17.4.2 | WP_066451601.1 | -
RNTR2: Ribonucleoside triphosphate reductase  GTP | GTP + Reduced thioredoxin → DGTP + H2O + Oxidized thioredoxin | cytosol | 1.17.4.2 | WP_066451601.1 | -

Genes: WP_066442418.1, WP_066450341.1, WP_066450837.1, WP_066441526.1, WP_066441832.1, WP_066443199.1, WP_066443508.1, WP_066443235.1, WP_066444107.1, WP_066444239.1, WP_066446765.1, WP_066442090.1, WP_066442690.1, WP_066442779.1, WP_066444736.1, WP_066445427.1, WP_066447679.1, WP_066449882.1, WP_082851631.1, WP_082851756.1, WP_066441811.1, WP_066442313.1, WP_066443979.1, WP_066442926.1, WP_082851775.1, WP_066441701.1, WP_066444498.1, WP_066444162.1, WP_066443408.1, WP_066448538.1, WP_066442965.1, WP_066446738.1, WP_066441732.1, WP_066442895.1, WP_082851740.1, WP_066443107.1, WP_082851718.1, WP_066442624.1, WP_066442864.1, WP_066445382.1, WP_066443976.1, WP_066444594.1, WP_066444726.1, WP_082851819.1, WP_066451601.1, WP_066444466.1, WP_066446535.1, WP_066442348.1, WP_066446802.1, WP_066441772.1, WP_066444355.1